# Migut.J00446 targets

Organism: Mimulus guttatus
Source: PlantRegMap
Method: promoter scan with the factor's binding motif, no further support

Genes with the motif in their promoter (281):
Migut.A00065 Migut.A00066 Migut.A00174 Migut.A00224 Migut.A00380 Migut.A00385 Migut.A00498 Migut.A00585 Migut.A00619 Migut.A00639 Migut.A00696 Migut.A01019 Migut.B00033 Migut.B00296 Migut.B00391 Migut.B00424 Migut.B00480 Migut.B00547 Migut.B00550 Migut.B00590 Migut.B00692 Migut.B00715 Migut.B00763 Migut.B00786 Migut.B00985
Migut.B01127 Migut.B01209 Migut.B01227 Migut.B01400 Migut.C00025 Migut.C00058 Migut.C00230 Migut.C00273 Migut.C00349 Migut.C00388 Migut.C00435 Migut.C00463 Migut.C00488 Migut.C00565 Migut.C00580 Migut.C00587 Migut.C00859 Migut.C00884 Migut.C01301 Migut.D00298 Migut.D00312 Migut.D00434 Migut.D00558 Migut.D00573 Migut.D00704
Migut.D00782 Migut.D01073 Migut.D01146 Migut.D01284 Migut.D01482 Migut.D01690 Migut.D01695 Migut.D01709 Migut.D01929 Migut.D01959 Migut.D02022 Migut.D02077 Migut.D02078 Migut.D02158 Migut.D02309 Migut.D02336 Migut.D02400 Migut.D02412 Migut.D02546 Migut.E00031 Migut.E00148 Migut.E00159 Migut.E00195 Migut.E00457 Migut.E00521
Migut.E00530 Migut.E00620 Migut.E00843 Migut.E00982 Migut.E01026 Migut.E01148 Migut.E01224 Migut.E01329 Migut.E01334 Migut.E01356 Migut.E01399 Migut.E01464 Migut.E01786 Migut.E01807 Migut.F00068 Migut.F00113 Migut.F00223 Migut.F00262 Migut.F00334 Migut.F00395 Migut.F00570 Migut.F00571 Migut.F00590 Migut.F00612 Migut.F00691
Migut.F01229 Migut.F01369 Migut.F01402 Migut.F01428 Migut.F01566 Migut.F01682 Migut.F01687 Migut.F01912 Migut.G00067 Migut.G00283 Migut.G00410 Migut.G00445 Migut.G00592 Migut.G00621 Migut.G00627 Migut.G00647 Migut.G00653 Migut.G00704 Migut.G00728 Migut.G00756 Migut.G00859 Migut.G00865 Migut.G00917 Migut.G00935 Migut.G01030
Migut.H00017 Migut.H00056 Migut.H00140 Migut.H00209 Migut.H00234 Migut.H00240 Migut.H00495 Migut.H00559 Migut.H00704 Migut.H00737 Migut.H00867 Migut.H01094 Migut.H01256 Migut.H01294 Migut.H01422 Migut.H01516 Migut.H01526 Migut.H01545 Migut.H01610 Migut.H01724 Migut.H01913 Migut.H01918 Migut.H02068 Migut.H02081 Migut.H02114
Migut.H02190 Migut.H02380 Migut.H02444 Migut.H02530 Migut.H02548 Migut.I00032 Migut.I00042 Migut.I00154 Migut.I00166 Migut.I00338 Migut.I00456 Migut.I00607 Migut.I00615 Migut.I00735 Migut.I00739 Migut.I00793 Migut.I00951 Migut.J00008 Migut.J00031 Migut.J00058 Migut.J00069 Migut.J00111 Migut.J00169 Migut.J00222 Migut.J00933
Migut.J00954 Migut.J01043 Migut.J01046 Migut.J01086 Migut.J01130 Migut.J01148 Migut.J01474 Migut.J01529 Migut.J01590 Migut.J01618 Migut.J01692 Migut.J01693 Migut.J01803 Migut.J01878 Migut.K00469 Migut.K00528 Migut.K00827 Migut.K01093 Migut.K01098 Migut.K01356 Migut.K01423 Migut.L00028 Migut.L00131 Migut.L00144 Migut.L00250
Migut.L00257 Migut.L00269 Migut.L00279 Migut.L00303 Migut.L00396 Migut.L00479 Migut.L00495 Migut.L00563 Migut.L00578 Migut.L00612 Migut.L00675 Migut.L00723 Migut.L00729 Migut.L00748 Migut.L00933 Migut.L00981 Migut.L01004 Migut.L01155 Migut.L01245 Migut.L01299 Migut.L01361 Migut.L01690 Migut.L01730 Migut.L01920 Migut.L02032
Migut.M00029 Migut.M00152 Migut.M00185 Migut.M00522 Migut.M00854 Migut.M01002 Migut.M01006 Migut.M01052 Migut.M01085 Migut.M01176 Migut.M01219 Migut.M01268 Migut.M01389 Migut.M01453 Migut.M01573 Migut.M01913 Migut.N00229 Migut.N00333 Migut.N00372 Migut.N00398 Migut.N00611 Migut.N00665 Migut.N00784 Migut.N00827 Migut.N00836
Migut.N00991 Migut.N00994 Migut.N01021 Migut.N01235 Migut.N01360 Migut.N01530 Migut.N01531 Migut.N01640 Migut.N01743 Migut.N01744 Migut.N01785 Migut.N01888 Migut.N01976 Migut.N01989 Migut.N02058 Migut.N02284 Migut.N02331 Migut.N02515 Migut.N02805 Migut.N03092 Migut.N03102 Migut.N03246 Migut.N03269 Migut.N03273 Migut.N03324
Migut.N03348 Migut.O00121 Migut.O00279 Migut.O00444 Migut.O00572 Migut.O00839
